# Vitamin B6 metabolism - Dermabacter jinjuensis
KEGG pathway djj00750
Organism: Dermabacter jinjuensis (Prokaryotes > Bacteria > Actinomycetota > Dermabacter)
Projected from a reference pathway through KEGG orthologs, so not all of it need apply to this organism.
Class: Metabolism > Metabolism of cofactors and vitamins

Reactions
* Pyridoxine phosphate => Pyridoxal phosphate. Pyridoxine phosphate + Oxygen <=> Hydrogen peroxide + Pyridoxal phosphate (R00278, EC 1.4.3.5). Catalysed by pyridoxamine 5'-phosphate oxidase: pdxH (COP05_00790).
* Pyridoxal => Pyridoxal phosphate. ATP + Pyridoxal <=> ADP + Pyridoxal phosphate (R00174, EC 2.7.1.35). Catalysed by pyridoxine kinase: COP05_06045.
* Pyridoxine <=> Pyridoxal. Pyridoxine + Oxygen <=> Pyridoxal + Hydrogen peroxide (R01711, EC 1.4.3.5). Catalysed by pyridoxamine 5'-phosphate oxidase: pdxH.
* Pyridoxine => Pyridoxine phosphate. ATP + Pyridoxine <=> ADP + Pyridoxine phosphate (R01909, EC 2.7.1.35). Catalysed by pyridoxine kinase: COP05_06045.
* Pyridoxamine phosphate => Pyridoxal phosphate. Pyridoxamine phosphate + H2O + Oxygen <=> Pyridoxal phosphate + Ammonia + Hydrogen peroxide (R00277, EC 1.4.3.5). Catalysed by pyridoxamine 5'-phosphate oxidase: pdxH.
* Pyridoxamine <=> Pyridoxal. Pyridoxamine + H2O + Oxygen <=> Pyridoxal + Ammonia + Hydrogen peroxide (R01710, EC 1.4.3.5). Catalysed by pyridoxamine 5'-phosphate oxidase: pdxH.
* Pyridoxamine => Pyridoxamine phosphate. ATP + Pyridoxamine <=> ADP + Pyridoxamine phosphate (R02493, EC 2.7.1.35). Catalysed by pyridoxine kinase: COP05_06045.
